Protoporphyrin-IX biosynthesis in Flavihumibacter petaseus NBRC 106054

Class: Porphyrin-containing compound metabolism. Proteins placed by automatic annotation (unreviewed entries).

Sub-pathway: 5-aminolevulinate from L-glutamyl-tRNA(Glu)
Step 1 of 2: glutamyl-tRNA reductase (EC 1.2.1.70). Genes: hemA (FPE01S_01_07980, A0A0E9MW14), hemA (FPE01S_02_09820, A0A0E9N2L1)
  (S)-4-amino-5-oxopentanoate + tRNA(Glu) + NADP(+) = L-glutamyl-tRNA(Glu) + NADPH + H(+) [RHEA:12344]
Step 2 of 2: glutamate-1-semialdehyde 2,1-aminomutase (EC 5.4.3.8). Genes: hemL (FPE01S_01_08040, A0A0E9MXD7)
  (S)-4-amino-5-oxopentanoate = 5-aminolevulinate [RHEA:14265]

Sub-pathway: coproporphyrinogen-III from 5-aminolevulinate
Step 1 of 4: porphobilinogen synthase (EC 4.2.1.24). Genes: hemB (FPE01S_01_08030, A0A0E9MW19)
  2 5-aminolevulinate = porphobilinogen + 2 H2O + H(+) [RHEA:24064]
Step 4 of 4: uroporphyrinogen decarboxylase (EC 4.1.1.37). Genes: hemE (FPE01S_01_08010, A0A0E9MVK1)
  uroporphyrinogen III + 4 H(+) = coproporphyrinogen III + 4 CO2 [RHEA:19865]

Sub-pathway: protoporphyrinogen-IX from coproporphyrinogen-III (AdoMet route)
Step 1 of 1: coproporphyrinogen dehydrogenase (EC 1.3.98.3). Genes: hemN (FPE01S_04_04110, A0A0E9N5C2)
  coproporphyrinogen III + 2 S-adenosyl-L-methionine = protoporphyrinogen IX + 2 5'-deoxyadenosine + 2 L-methionine + 2 CO2 [RHEA:15425]

Sub-pathway: protoporphyrin-IX from protoporphyrinogen-IX
Step 1 of 1. Genes: FPE01S_01_07960 (A0A0E9MVJ6)
  protoporphyrinogen IX + 3 A = protoporphyrin IX + 3 AH2 [RHEA:62000]
